One subsystem of EMBL GEMs Mariniblastus fucicola FC18, a genome-scale metabolic model of Mariniblastus fucicola FC18: 20 reactions and 1 gene.
The model file names no subsystems; reactions are grouped by the subsystem or pathway that their identifiers have in BiGG, VMH, KEGG or MetaCyc, so a group may be only a fragment of its pathway.

1. Choline transport via diffusion (extracellular to periplasm)
   Choline [extracellular space] ⇌ Choline [periplasm]

2. D-arabinose transport via diffusion (extracellular to periplasm)
   D Arabinose [extracellular space] ⇌ D Arabinose [periplasm]
   Genes: WP_075084158.1

3. Iron (II) transport via diffusion (extracellular to periplasm)
   Fe2+ [extracellular space] ⇌ Fe2+ [periplasm]

4. D-glucose 1-phosphate transport via diffusion
   D-Glucose 1-phosphate [extracellular space] ⇌ D-Glucose 1-phosphate [periplasm]

5. D-galactose 1-phosphate transport via diffusion (extracellular to periplasm)
   Alpha-D-Galactose 1-phosphate [extracellular space] ⇌ Alpha-D-Galactose 1-phosphate [periplasm]

6. L-glutamine transport via diffusion (extracellular to periplasm)
   L-Glutamine [extracellular space] ⇌ L-Glutamine [periplasm]

7. Glycerol-3-phosphate transport via diffusion (extracellular to periplasm)
   Glycerol 3-phosphate [extracellular space] ⇌ Glycerol 3-phosphate [periplasm]

8. Glutathione transport via diffusion (extracellular to periplasm)
   Reduced glutathione [extracellular space] ⇌ Reduced glutathione [periplasm]

9. H2O transport via diffusion (extracellular to periplasm)
   H2O [extracellular space] ⇌ H2O [periplasm]
   Genes: none (spontaneous)

10. H2s transport via diffusion (extracellular to periplasm)
   Hydrogen sulfide [extracellular space] ⇌ Hydrogen sulfide [periplasm]

11. Indole transport via diffusion (extracellular to periplasm)
   Indole [extracellular space] ⇌ Indole [periplasm]

12. Inositol transport via diffusion (extracellular to periplasm)
   Myo-Inositol [extracellular space] ⇌ Myo-Inositol [periplasm]

13. L-alanyl-D-glutamate transport via diffusion (extracellular to periplasm)
   L-alanine-D-glutamate [extracellular space] ⇌ L-alanine-D-glutamate [periplasm]

14. L-alanyl-L-glutamate transport via diffusion (extracellular to periplasm)
   L-alanine-L-glutamate [extracellular space] ⇌ L-alanine-L-glutamate [periplasm]

15. Magnesium (Mg+2) transport via diffusion (extracellular to periplasm)
   Magnesium [extracellular space] ⇌ Magnesium [periplasm]

16. Manganese (Mn+2) transport via diffusion (extracellular to periplasm)
   Mn2+ [extracellular space] ⇌ Mn2+ [periplasm]

17. Ammonia transport via diffusion (extracellular to periplasm)
   Ammonium [extracellular space] ⇌ Ammonium [periplasm]
   Genes: none (spontaneous)

18. Propionate transport via diffusion
   Propionate (n-C3:0) [extracellular space] ⇌ Propionate (n-C3:0) [periplasm]

19. Raffinose transport transport via diffusion extracellular to periplasm
   Raffinose [extracellular space] ⇌ Raffinose [periplasm]
   Genes: WP_075084158.1

20. D-xylose transport via diffusion (extracellular to periplasm)
   D-Xylose [extracellular space] ⇌ D-Xylose [periplasm]

Subsystem: Transport, Outer Membrane Porin